Organism: Trema andersonii. Proteins placed by automatic annotation (unreviewed entries).

Sub-pathway: AMP from IMP
Step 1 of 2: adenylosuccinate synthase (EC 6.3.4.4). Genes: PanASS (PanWU01x14_364690, A0A2P5A672)
  IMP + L-aspartate + GTP = N(6)-(1,2-dicarboxyethyl)-AMP + GDP + phosphate + 2 H(+) [RHEA:15753]

Pathway: AMP biosynthesis via de novo pathway (purine metabolism) in Trema andersonii.
